L-cysteine biosynthesis IX (Trichomonas vaginalis) in Corynebacterium pseudopelargi
Subsystem of Corynebacterium-Pseudopelargi (paromita98/RECONSTRUCTION-OF-GENOME-SCALE-METABOLIC-MODEL), a genome-scale metabolic model of Corynebacterium pseudopelargi. It holds 5 reactions and 3 genes.

1. O3-acetyl-L-serine:hydrogen-sulfide 2-amino-2-carboxyethyltransferase, EC 2.5.1.47
   O-Acetyl-L-serine + H2S => Acetate + L-Cysteine  (cytosol)
   Genes: NZ_CP033898_1_444458_443538
   KEGG R00897; MetaNetX MNXR97007

2. 3-Phospho-D-glycerate:NAD+ 2-oxidoreductase, EC 1.1.1.95
   NAD + 3-Phosphoglycerate <=> H+ + NADH + 3-Phosphonooxypyruvate  (cytosol)
   Genes: NZ_CP033898_1_1378960_1377437
   KEGG R01513; MetaNetX MNXR102527

3. 3-Phosphoserine:2-oxoglutarate aminotransferase, EC 2.6.1.52
   2-Oxoglutarate + phosphoserine <=> L-Glutamate + 3-Phosphonooxypyruvate  (cytosol)
   Genes: NZ_CP033898_1_1700677_1701786
   KEGG R04173; MetaNetX MNXR103225

4. O-Phospho-4-hydroxy-L-threonine:2-oxoglutarate aminotransferase, EC 2.6.1.52
   2-Oxoglutarate + 4-(Phosphonooxy)-threonine <=> L-Glutamate + 2-Oxo-3-hydroxy-4-phosphobutanoate  (cytosol)
   Genes: NZ_CP033898_1_1700677_1701786
   KEGG R05085; MetaNetX MNXR102169

5. O-phospho-L-serine:hydrogen-sulfide 2-amino-2-carboxyethyltransferase, EC 2.5.1.65
   H+ + phosphoserine + H2S => Phosphate + L-Cysteine  (cytosol)
   KEGG R07274; MetaNetX MNXR110957

Genes: NZ_CP033898_1_444458_443538, NZ_CP033898_1_1378960_1377437, NZ_CP033898_1_1700677_1701786